Organism: Nitratireductor basaltis. Proteins placed by automatic annotation (unreviewed entries).

Sub-pathway: phenylpyruvate from prephenate
Step 1 of 1: prephenate dehydratase (EC 4.2.1.51). Genes: EL18_02391 (A0A084UEF7)
  prephenate + H(+) = 3-phenylpyruvate + CO2 + H2O [RHEA:21648]

Pathway: L-phenylalanine biosynthesis (amino-acid biosynthesis) in Nitratireductor basaltis.
